Entner-Doudoroff pathway in Marinobacter litoralis

Class: Carbohydrate metabolism. Proteins placed by automatic annotation (unreviewed entries).

Member: phosphogluconate dehydratase (EC 4.2.1.12). Genes: edd (DOQ08_00678, A0A3M2RKY0)
  6-phospho-D-gluconate = 2-dehydro-3-deoxy-6-phospho-D-gluconate + H2O [RHEA:17277]
